Pathway: Biosynthesis of various plant secondary metabolites - Pseudomonas fitomaticsae
KEGG pathway pfit00999
Organism: Pseudomonas fitomaticsae (Prokaryotes > Bacteria > other Gammaproteobacteria > Pseudomonas)
Projected from a reference pathway through KEGG orthologs, so not all of it need apply to this organism.
Class: Metabolism > Biosynthesis of other secondary metabolites

## Reactions
- L-Methionine => S-Adenosyl-L-methionine. Orthophosphate + Diphosphate + S-Adenosyl-L-methionine <=> ATP + L-Methionine + H2O (R00177, EC 2.5.1.6). Catalysed by S-adenosylmethionine synthetase: metK (KJY40_28285).
- cis-beta-D-Glucosyl-2-hydroxycinnamate => cis-2-Hydroxycinnamate. cis-beta-D-Glucosyl-2-hydroxycinnamate + H2O <=> cis-2-Hydroxycinnamate + D-Glucose (R04998, EC 3.2.1.21). Catalysed by beta-glucosidase: bglX (KJY40_07650).
- 3-Dehydroshikimate => 3,5-Dehydroshikimate. 3-Dehydroshikimate + NADP+ <=> 3,5-Dehydroshikimate + NADPH + H+ (R12885, EC 1.1.1.25). Catalysed by shikimate dehydrogenase: aroE (KJY40_01105), KJY40_19175.
